# Carbohydrate metabolism > sucrose metabolism > degradation > invertase activities > vacuolar/cell wall invertase inhibitor (VIF2)

Organism: Cucumis sativus
Source: MapMan bin assignment (MapMan store resource 536)

Genes assigned to this bin (1):
- csav3_6g041710

Identifier: 3.1.4.1.4
Parent bin: Carbohydrate metabolism > sucrose metabolism > degradation > invertase activities
